EMBL GEMs Cellvibrio japonicus Ueda107: Lysine biosynthesis
Organism: Cellvibrio japonicus Ueda107
3 reactions and 2 genes.
The model file names no subsystems; reactions are grouped by the subsystem or pathway that their identifiers have in BiGG, VMH, KEGG or MetaCyc, so a group may be only a fragment of its pathway.

1. L-2,3,4,5-tetrahydrodipicolinate N2-acetyltransferase (THPAT), EC 2.3.1.89
   Acetyl-CoA + H2O + 2,3,4,5-Tetrahydrodipicolinate → Coenzyme A + N-Acetyl-L-2-amino-6-oxopimelate  (cytosol)
   Genes: WP_041551416.1

2. E N-acetyl-L,L-diaminopimelate aminotransferase (ADAPAT), EC 2.6.1.-
   L-Glutamate + N-Acetyl-L-2-amino-6-oxopimelate ⇌ 2-Oxoglutarate + N6-Acetyl-LL-2,6-diaminoheptanedioate  (cytosol)
   Genes: WP_083766901.1

3. N-acetyl-L,L-diaminopimelate deacetylase (DAPDA), EC 3.5.1.47
   H2O + N6-Acetyl-LL-2,6-diaminoheptanedioate ⇌ LL-2,6-Diaminoheptanedioate + Acetate  (cytosol)